A KEGG organism pathway
Organism: Ehrlichia ruminantium Welgevonden (France) (Prokaryotes > Bacteria > Alphaproteobacteria > Ehrlichia)
The steps and any description are KEGG's general ones. This genome's genes are matched to them by orthology.

Genes:
- dnaQ (ERWE_CDS_05220): DNA polymerase III, epsilon chain [K02342; EC 2.7.7.7]
- dnaE (ERWE_CDS_01870): DNA polymerase III alpha subunit [K02337; EC 2.7.7.7]
- dnaX (ERWE_CDS_09490): DNA polymerase III gamma and tau chains [K02343; EC 2.7.7.7]
- dnaX (ERWE_CDS_03000): DNA polymerase III subunit gamma [K02341; EC 2.7.7.7]
- ERWE_CDS_00830: Conserved hypothetical protein [K02340; EC 2.7.7.7]
- dnaN (ERWE_CDS_08330): DNA polymerase III, beta chain [K02338; EC 2.7.7.7]
- dnaB (ERWE_CDS_06000): Replicative DNA helicase [K02314; EC 5.6.2.3]
- dnaG (ERWE_CDS_03380): DNA primase [K02316; EC 2.7.7.101]
- ssb (ERWE_CDS_02890): Single-strand binding protein [K03111]
- rnhA (ERWE_CDS_07640): Ribonuclease H [K03469; EC 3.1.26.4]
- rnhB (ERWE_CDS_01750): Ribonuclease HII [K03470; EC 3.1.26.4]
- ligA (ERWE_CDS_07290): DNA ligase [K01972; EC 6.5.1.2]

The pathway described above: DNA replication - Ehrlichia ruminantium Welgevonden (France)
KEGG pathway erw03030
Class: Genetic Information Processing > Replication and repair
